Organism: Phytophthora aleatoria. Proteins placed by automatic annotation (unreviewed entries).

Sub-pathway: CTP from UDP
Step 2 of 2: CTP synthase (glutamine hydrolyzing) (EC 6.3.4.2). Genes: JG688_00003310 (A0A8J5M828)
  UTP + L-glutamine + ATP + H2O = CTP + L-glutamate + ADP + phosphate + 2 H(+) [RHEA:26426]

Pathway: CTP biosynthesis via de novo pathway (pyrimidine metabolism) in Phytophthora aleatoria.
